A KEGG organism pathway
Organism: Thermocrinis ruber (Prokaryotes > Bacteria > Aquificota > Thermocrinis)
Projected from a reference pathway through KEGG orthologs, so not all of it need apply to this organism.

Reaction sequence 1 (genes listed for only part of it)
Step 1: 3-Phospho-D-glycerate => 3-Phosphonooxypyruvate. 3-Phospho-D-glycerate + NAD+ <=> 3-Phosphonooxypyruvate + NADH + H+ (R01513, EC 1.1.1.95). Catalysed by D-3-phosphoglycerate dehydrogenase / 2-oxoglutarate reductase: THERU_01635.
Step 2: 3-Phosphonooxypyruvate => O-Phospho-L-serine. Reaction R04173. No gene is listed for this step.
Step 3: O-Phospho-L-serine => L-Serine. O-Phospho-L-serine + H2O <=> L-Serine + Orthophosphate (R00582, EC 3.1.3.3). Catalysed by phosphoserine phosphatase: THERU_01060, THERU_06360.

Further reactions
Glycine => L-Serine. 5,10-Methylenetetrahydrofolate + Glycine + H2O <=> Tetrahydrofolate + L-Serine (R00945, EC 2.1.2.1). Catalysed by glycine hydroxymethyltransferase: glyA (THERU_02330).
2-Phospho-D-glycerate <=> Phosphoenolpyruvate. 2-Phospho-D-glycerate <=> Phosphoenolpyruvate + H2O (R00658, EC 4.2.1.11). Catalysed by enolase 1/2/3: eno (THERU_05590).
Oxaloacetate => (S)-Malate. (S)-Malate + NAD+ <=> Oxaloacetate + NADH + H+ (R00342, EC 1.1.1.37). Catalysed by malate dehydrogenase: THERU_05285.
Acetate <=> Acetyl-CoA. ATP + Acetate + CoA <=> AMP + Diphosphate + Acetyl-CoA (R00235, EC 6.2.1.1). Catalysed by acetyl-CoA synthetase: THERU_06760.
(2R)-3-Sulfolactate => 3-Sulfopyruvate. (2R)-3-Sulfolactate + NAD+ <=> 3-Sulfopyruvate + NADH + H+ (R07136, EC 1.1.1.37). Catalysed by malate dehydrogenase: THERU_05285.
Glycerone phosphate <=> D-Fructose 1,6-bisphosphate. D-Fructose 1,6-bisphosphate <=> Glycerone phosphate + D-Glyceraldehyde 3-phosphate (R01068, EC 4.1.2.13). Catalysed by fructose 1,6-bisphosphate aldolase/phosphatase: THERU_06875; fructose-bisphosphate aldolase / 2-amino-3,7-dideoxy-D-threo-hept-6-ulosonate synthase: THERU_03185.
D-Fructose 1,6-bisphosphate => D-Fructose 6-phosphate. D-Fructose 1,6-bisphosphate + H2O <=> D-Fructose 6-phosphate + Orthophosphate (R00762, EC 3.1.3.11). Catalysed by fructose 1,6-bisphosphate aldolase/phosphatase: THERU_06875.
L-Serine => 5,10-Methylenetetrahydromethanopterin. L-Serine + 5,6,7,8-Tetrahydromethanopterin <=> 5,10-Methylenetetrahydromethanopterin + Glycine + H2O (R09099, EC 2.1.2.1). Catalysed by glycine hydroxymethyltransferase: glyA.
2-Phospho-D-glycerate <=> 3-Phospho-D-glycerate (R01518, EC 5.4.2.12). Catalysed by 2,3-bisphosphoglycerate-independent phosphoglycerate mutase: THERU_00075.
Formate => CO2. Formate + NAD+ <=> H+ + CO2 + NADH (R00519, EC 1.17.1.9). Catalysed by formate dehydrogenase major subunit: THERU_02630, THERU_02635; formate dehydrogenase iron-sulfur subunit: THERU_02625; formate dehydrogenase subunit gamma: THERU_02620.
Acetyl-CoA => Pyruvate. 2 Reduced ferredoxin + Acetyl-CoA + CO2 + 2 H+ <=> 2 Oxidized ferredoxin + Pyruvate + CoA (R01196, EC 1.2.7.1). Catalysed by pyruvate ferredoxin oxidoreductase alpha subunit: THERU_03295, THERU_06515; pyruvate ferredoxin oxidoreductase beta subunit: THERU_03300, THERU_06520; pyruvate ferredoxin oxidoreductase gamma subunit: THERU_03305, THERU_06525.
Pyruvate => Phosphoenolpyruvate. ATP + Pyruvate + H2O <=> AMP + Phosphoenolpyruvate + Orthophosphate (R00199, EC 2.7.9.2). Catalysed by pyruvate, water dikinase: THERU_05300.

Compounds on the reference map, across all species
CO2; Pyruvate; Acetyl-CoA; Acetate; Oxaloacetate; Glycine; Glyoxylate; Formate; L-Serine; Formaldehyde; Phosphoenolpyruvate; L-Tyrosine; D-Fructose 6-phosphate; Tetrahydrofolate; Glycerone phosphate; D-Glyceraldehyde 3-phosphate; Methanol; 5,10-Methylenetetrahydrofolate; (S)-Malate; Hydroxypyruvate; Glycerone; 3-Phospho-D-glycerate; D-Ribulose 5-phosphate; Methylamine; Acetyl phosphate; D-Xylulose 5-phosphate; CO; D-Glycerate; 2-Oxoadipate; D-Fructose 1,6-bisphosphate; Tyramine; Dimethylamine; Trimethylamine; Sulfoacetaldehyde; 2-Phospho-D-glycerate; Methanofuran; Coenzyme F420; Formylmethanofuran; O-Phospho-L-serine; S-Formylglutathione; N-Methyl-L-glutamate; Reduced coenzyme F420; Trimethylamine N-oxide; 5,6,7,8-Tetrahydromethanopterin; 5-Formyl-5,6,7,8-tetrahydromethanopterin; Methane; 3-Phosphonooxypyruvate; Coenzyme M; 2-(Methylthio)ethanesulfonate; 5,10-Methenyltetrahydromethanopterin; L-Malyl-CoA; 5,10-Methylenetetrahydromethanopterin; 5-Methyl-5,6,7,8-tetrahydromethanopterin; Coenzyme B; 5-Amino-6-(1-D-ribitylamino)uracil; Coenzyme M 7-mercaptoheptanoylthreonine-phosphate heterodisulfide; 3-Sulfopyruvate; D-arabino-Hex-3-ulose 6-phosphate; (2R)-O-Phospho-3-sulfolactate; (2R)-3-Sulfolactate; S-(Hydroxymethyl)glutathione; (R)-(Homo)2-citrate; 2-Oxopimelate; 2-Oxosuberate; 7-Oxoheptanoic acid; 7-Mercaptoheptanoic acid; 7-Mercaptoheptanoylthreonine; (-)-threo-Iso(homo)2-citrate; (R)-(Homo)3-citrate; (-)-threo-Iso(homo)3-citrate; 5-Methyl-H4SPT; Tetrahydrosarcinapterin; Coenzyme F420-3; Coenzyme F420-1; Coenzyme F420-0; 7,8-Didemethyl-8-hydroxy-5-deazariboflavin; (2S)-Lactyl-2-diphospho-5'-guanosine; (2S)-2-Phospholactate; cis-(Homo)2-aconitate; cis-(Homo)3-aconitate; gamma-Glutamyltyramine; (5-Formylfuran-3-yl)methyl phosphate; [5-(Aminomethyl)furan-3-yl]methyl phosphate; [5-(Aminomethyl)furan-3-yl]methyl diphosphate; (4-{4-[2-(gamma-L-Glutamylamino)ethyl]phenoxymethyl}furan-2-yl)methanamine; 5-Amino-5-(4-hydroxybenzyl)-6-(D-ribitylimino)-5,6-dihydrouracil; Dehydro coenzyme F420-0; Enolpyruvoyl-2-diphospho-5'-guanosine

Name of this pathway: Methane metabolism - Thermocrinis ruber
KEGG pathway trd00680
Class: Metabolism > Energy metabolism

Methane is metabolized principally by methanotrophs and methanogens in the global carbon cycle. Methanotrophs consume methane as the only source of carbon, while methanogens produce methane as a metabolic byproduct. Methylotrophs, which are microorganisms that can obtain energy for growth by oxidizing one-carbon compounds, such as methanol and methane, are situated between methanotrophs and methanogens. Methanogens can obtain energy for growth by converting a limited number of substrates to methane under anaerobic conditions. Three types of methanogenic pathways are known: CO2 to methane, methanol to methane, and acetate to methane. Methanogens use 2-mercaptoethanesulfonate (CoM; coenzyme M) as the terminal methyl carrier in methanogenesis and have four enzymes for CoM biosynthesis. Coenzyme B-Coenzyme M heterodisulfide reductase (Hdr), requiring for the final reaction steps of methanogenic pathway, is divided into two types: cytoplasmic HdrABC in most methanogens and membrane-bound HdrED in Methanosarcina species. In methanotrophs and methyltrophs methane is oxidized to form formaldehyde, which is at the diverging point for further oxidation to CO2 for energy source and assimilation for biosynthesis. There are three pathways that convert formaldehyde to C2 or C3 compounds: serine pathway, ribulose monophosphate pathway, and xylulose monophosphate pathway. The first two pathways are found in prokaryotes and the third is found in yeast. As a special case of methylotrophs, various amines can be used as carbon sources in trimethylamine metabolism.

Related pathways
Glycolysis / Gluconeogenesis; Pentose phosphate pathway; Glycine, serine and threonine metabolism; Lysine biosynthesis; Glyoxylate and dicarboxylate metabolism; Other carbon fixation pathways; Riboflavin metabolism; Folate biosynthesis; Nitrogen metabolism; Sulfur metabolism
